EMBL GEMs Streptacidiphilus oryzae TH49: Inorganic Ion Transport and Metabolism
Organism: Streptacidiphilus oryzae TH49
40 reactions and 22 genes.
The model file names no subsystems; reactions are grouped by the subsystem or pathway that their identifiers have in BiGG, VMH, KEGG or MetaCyc, so a group may be only a fragment of its pathway.

1. Arsenate reductase, EC 1.20.4.1
   Arsenate + 2 Reduced glutathione → Arsenite + Oxidized glutathione + H2O  (cytosol)
   Genes: WP_037577765.1

2. Glycosyl transferase
   Enterochelin + UDPglucose → H+ + UDP + Enterobactin monoglycosylated  (cytosol)
   Genes: WP_084704037.1

3. Glycosyl transferase
   UDPglucose + Enterobactin monoglycosylated → H+ + UDP + Salmochelin-S4  (cytosol)
   Genes: WP_084704037.1

4. FMNH2-dependent monooxygenase, EC 1.14.14.5
   Reduced FMN + Isethionic acid + O2 → FMN + Glycolaldehyde + H+ + H2O + Sulfite  (cytosol)
   Genes: WP_037569160.1

5. FMNH2-dependent monooxygenase (methanesulfonate), EC 1.14.14.5
   Reduced FMN + Methanesulfonate + O2 → Formaldehyde + FMN + H+ + H2O + Sulfite  (cytosol)
   Genes: WP_037569160.1

6. FMNH2-dependent monooxygenase (ethanesulfonate)
   Ethanesulfonate + Reduced FMN + O2 → Acetaldehyde + FMN + H+ + H2O + Sulfite  (cytosol)
   Genes: WP_037569160.1

7. FMNH2-dependent monooxygenase (butanesulfonate), EC 1.14.14.5
   Butanesulfonate + Reduced FMN + O2 → Butanal + FMN + H+ + H2O + Sulfite  (cytosol)
   Genes: WP_037569160.1

8. FMNH2-dependent monooxygenase (sulfoacetate)
   Reduced FMN + O2 + Sulfoacetate → FMN + Glyoxylate + H+ + H2O + Sulfite  (cytosol)
   Genes: WP_037569160.1

9. Enterochelin transport (secretion periplasm)
   Enterochelin [periplasm] + H+ [periplasm] → H+ [cytosol] + Enterochelin [extracellular space]
   Genes: WP_037573969.1

10. Mercury (Hg+2) ABC transporter (periplasm)
   ATP [cytosol] + H2O [cytosol] + Hg2+ [cytosol] → ADP [cytosol] + H+ [cytosol] + Phosphate [cytosol] + Hg2+ [periplasm]
   Genes: WP_037581370.1

11. Mercury (Hg+2) transport out via proton antiport (periplasm)
   Hg2+ [cytosol] + H+ [periplasm] → H+ [cytosol] + Hg2+ [periplasm]
   Genes: WP_051941469.1

12. Magnesium (Mg+2) ABC transporter (ubtake, periplasm), EC 3.6.3.2
   ATP [cytosol] + H2O [cytosol] + Magnesium [periplasm] → ADP [cytosol] + H+ [cytosol] + Magnesium [cytosol] + Phosphate [cytosol]
   Genes: WP_037573776.1

13. Sodium proton antiporter (H:NA is 2) (periplasm)
   Sodium [cytosol] + 2 H+ [periplasm] → 2 H+ [cytosol] + Sodium [periplasm]
   Genes: WP_051940173.1

14. Sodium transport out via proton antiport (cytoplasm to periplasm)
   Sodium [cytosol] + H+ [periplasm] → H+ [cytosol] + Sodium [periplasm]
   Genes: WP_037570533.1 or WP_051938963.1 or WP_084704150.1

15. Ammonia reversible transport (periplasm)
   Ammonium [periplasm] ⇌ Ammonium [cytosol]
   Genes: WP_084703945.1 (can also be spontaneous)

16. Nickle (Ni+2) ABC transporter (periplasm), EC 3.6.3.24
   ATP [cytosol] + H2O [cytosol] + Nickel [cytosol] → ADP [cytosol] + H+ [cytosol] + Phosphate [cytosol] + Nickel [periplasm]
   Genes: WP_037581370.1

17. Nickle (Ni+2) transport out via proton antiport (periplasm)
   Nickel [cytosol] + H+ [periplasm] → H+ [cytosol] + Nickel [periplasm]
   Genes: WP_051941469.1 or WP_084704484.1

18. Nitrite transport in via proton symport, reversible (periplasm)
   H+ [periplasm] + Nitrite [periplasm] ⇌ H+ [cytosol] + Nitrite [cytosol]
   Genes: WP_084704437.1

19. O2 transport via diffusion (periplasm)
   O2 [periplasm] ⇌ O2 [cytosol]
   Genes: none (spontaneous)

20. Phosphate reversible transport via symport (periplasm)
   H+ [periplasm] + Phosphate [periplasm] ⇌ H+ [cytosol] + Phosphate [cytosol]
   Genes: WP_037573960.1

21. Salmochelin S4 transport secretion periplasm
   H+ [periplasm] + Salmochelin-S4 [periplasm] → H+ [cytosol] + Salmochelin-S4 [extracellular space]

22. Cadmium (Cd+2) ABC transporter (periplasm), EC 3.6.3.46
   ATP [cytosol] + Cadmium [cytosol] + H2O [cytosol] → ADP [cytosol] + H+ [cytosol] + Phosphate [cytosol] + Cadmium [periplasm]
   Genes: WP_037581370.1

23. Cadmium (+2) transport in via permease (no H+)
   Cadmium [periplasm] → Cadmium [cytosol]
   Genes: WP_037577014.1

24. Cadmium (Cd+2) transport out via proton antiport (periplasm)
   Cadmium [cytosol] + H+ [periplasm] → H+ [cytosol] + Cadmium [periplasm]
   Genes: WP_051941469.1 or WP_084704484.1

25. Cobalt (Co+2) ABC transporter (periplasm)
   ATP [cytosol] + Co2+ [cytosol] + H2O [cytosol] → ADP [cytosol] + H+ [cytosol] + Phosphate [cytosol] + Co2+ [periplasm]
   Genes: WP_037581370.1 or WP_084703867.1

26. Cobalt transport in via permease (no H+)
   Co2+ [periplasm] → Co2+ [cytosol]
   Genes: WP_037577014.1

27. Cobalt (Co+2) transport out via proton antiport (periplasm)
   Co2+ [cytosol] + H+ [periplasm] → H+ [cytosol] + Co2+ [periplasm]
   Genes: WP_051941469.1 or WP_084704484.1

28. Copper (Cu+2) ABC transporter (periplasm), EC 3.6.3.4
   ATP [cytosol] + Cu2+ [cytosol] + H2O [cytosol] → ADP [cytosol] + H+ [cytosol] + Phosphate [cytosol] + Cu2+ [periplasm]
   Genes: WP_037581370.1

29. Copper transport in via permease (no H+)
   Cu2+ [periplasm] → Cu2+ [cytosol]
   Genes: WP_037577014.1

30. Iron (II) transport via ABC system (periplasm)
   ATP [cytosol] + H2O [cytosol] + Fe2+ [periplasm] → ADP [cytosol] + Fe2+ [cytosol] + H+ [cytosol] + Phosphate [cytosol]
   Genes: WP_037570104.1

31. Iron (Fe+2) transport out via proton antiport (periplasm)
   Fe2+ [cytosol] + H+ [periplasm] → H+ [cytosol] + Fe2+ [periplasm]
   Genes: WP_051941469.1

32. Iron (+2) transport in via permease (no H+)
   Fe2+ [periplasm] → Fe2+ [cytosol]
   Genes: WP_037577014.1

33. Ferroxidase, EC 1.16.3.1
   4 Fe2+ + 4 H+ + O2 → 4 Fe3+ + 2 H2O  (periplasm)
   Genes: WP_037570287.1

34. Potassium transport in via proton symport (periplasm)
   H+ [periplasm] + Potassium [periplasm] → H+ [cytosol] + Potassium [cytosol]
   Genes: WP_037571945.1 or WP_037574223.1

35. Potassium transport out via proton antiport (periplasm)
   Potassium [cytosol] + H+ [periplasm] → H+ [cytosol] + Potassium [periplasm]
   Genes: WP_037570533.1 or WP_051939950.1

36. Manganese (Mn+2) transport out via proton antiport (periplasm)
   Mn2+ [cytosol] + H+ [periplasm] → H+ [cytosol] + Mn2+ [periplasm]
   Genes: WP_051941469.1 or WP_084704484.1

37. Manganese transport in via permease (no H+)
   Mn2+ [periplasm] → Mn2+ [cytosol]
   Genes: WP_037577014.1

38. Zinc (Zn+2) ABC transporter, efflux (periplasm), EC 3.6.3.5
   ATP [cytosol] + H2O [cytosol] + Zinc [cytosol] → ADP [cytosol] + H+ [cytosol] + Phosphate [cytosol] + Zinc [periplasm]
   Genes: WP_037581370.1

39. Zinc transport in via permease (no H+)
   Zinc [periplasm] → Zinc [cytosol]
   Genes: WP_037577014.1

40. Zinc (Zn+2) transport out via proton antiport (periplasm)
   Zinc [cytosol] + H+ [periplasm] → H+ [cytosol] + Zinc [periplasm]
   Genes: WP_051941469.1 or WP_084704484.1

Genes: WP_037577765.1, WP_037581370.1, WP_051941469.1, WP_084704484.1, WP_037577014.1, WP_084703867.1, WP_084704037.1, WP_037569160.1, WP_037570104.1, WP_037573969.1, WP_037570287.1, WP_037571945.1, WP_037574223.1, WP_037570533.1, WP_051939950.1, WP_037573776.1, WP_051940173.1, WP_051938963.1, WP_084704150.1, WP_084703945.1, WP_084704437.1, WP_037573960.1